Propanoate degradation in Silvimonas terrae

Class: Organic acid metabolism. Proteins placed by automatic annotation (unreviewed entries).

Member: aconitate hydratase (EC 4.2.1.3); 2-methylisocitrate dehydratase (EC 4.2.1.99). Genes: HNQ50_001305 (A0A840RDZ5)
  citrate = D-threo-isocitrate [RHEA:10336]
  (2S,3R)-3-hydroxybutane-1,2,3-tricarboxylate = 2-methyl-cis-aconitate + H2O [RHEA:17941]
